KBase model GCF_000317635.1: Oxidative Phosphorylation
Organism: Halothece sp. PCC 7418
15 reactions and 20 genes.
The model file names no subsystems; reactions are grouped by the subsystem or pathway that their identifiers have in BiGG, VMH, KEGG or MetaCyc, so a group may be only a fragment of its pathway.

1. quinone reductase, EC 1.6.5.2, 1.6.99.6
   NADPH + H+ + Ubiquinone-8 -> NADP + Ubiquinol-8  (cytosol)
   Genes: PCC7418_RS06910 and PCC7418_RS07245 and PCC7418_RS06915 and PCC7418_RS18940 and PCC7418_RS06905 and PCC7418_RS08360 and PCC7418_RS08355 and PCC7418_RS14625

2. hydrogenase (ubiquinone-8: 2 protons), EC 1.18.99.1
   2 H+ [cytosol] + H2 [cytosol] + Ubiquinone-8 [cytosol] -> 2 H+ [extracellular space] + Ubiquinol-8 [cytosol]
   Genes: PCC7418_RS11370

3. succinate dehyrdogenase
   FADH2 + Ubiquinone-8 -> FAD + H+ + Ubiquinol-8  (cytosol)
   Genes: PCC7418_RS11310 and PCC7418_RS11340

4. quinone reductase, EC 1.6.5.2, 1.6.5.3
   NADH + H+ + 2-Demethylmenaquinone 8 -> NAD + 2-Demethylmenaquinol 8  (cytosol)
   Genes: PCC7418_RS10930 and PCC7418_RS15810

5. NADH dehydrogenase (demethylmenaquinone-8 & 2.8 protons), EC 1.6.5.3
   NADH [cytosol] + 3.8 H+ [cytosol] + 2-Demethylmenaquinone 8 [cytosol] <-> NAD [cytosol] + 2.8 H+ [extracellular space] + 2-Demethylmenaquinol 8 [cytosol]
   Genes: PCC7418_RS06910 and PCC7418_RS07245 and PCC7418_RS06915 and PCC7418_RS08355 and PCC7418_RS06905 and PCC7418_RS08360 and PCC7418_RS18940 and PCC7418_RS14625

6. NAD(P) transhydrogenase, EC 1.6.1.1
   NADH [cytosol] + NADP [cytosol] + 2 H+ [extracellular space] <-> NAD [cytosol] + NADPH [cytosol] + 2 H+ [cytosol]
   Genes: PCC7418_RS16215 and PCC7418_RS16210 and PCC7418_RS16220

7. lactate oxidation, EC 1.1.2.3
   L-Lactate + Ubiquinone-8 -> Pyruvate + Ubiquinol-8  (cytosol)
   Genes: PCC7418_RS02575

8. quinone reductase, EC 1.6.5.2, 1.6.99.6
   NADPH + H+ + 2-Demethylmenaquinone 8 -> NADP + 2-Demethylmenaquinol 8  (cytosol)
   Genes: PCC7418_RS06910 and PCC7418_RS07245 and PCC7418_RS06915 and PCC7418_RS18940 and PCC7418_RS06905 and PCC7418_RS08360 and PCC7418_RS08355 and PCC7418_RS14625

9. Nitrate reductase (Ubiquinol-8), EC 1.7.99.4
   2 H+ [cytosol] + Nitrate [cytosol] + Ubiquinol-8 [cytosol] -> H2O [cytosol] + 2 H+ [extracellular space] + Nitrite [cytosol] + Ubiquinone-8 [cytosol]
   Genes: PCC7418_RS11880

10. Nitrate reductase (Menaquinol-8)
   2 H+ [cytosol] + Nitrate [cytosol] + Menaquinol 8 [cytosol] <-> H2O [cytosol] + 2 H+ [extracellular space] + Nitrite [cytosol] + Menaquinone 8 [cytosol]
   Genes: PCC7418_RS11880

11. NADH dehydrogenase (menaquinone-8 & 0 protons), EC 1.6.5.3
   NADH + H+ + Menaquinone 8 -> NAD + Menaquinol 8  (cytosol)
   Genes: PCC7418_RS10930 and PCC7418_RS15810

12. cytochrome oxidase bd (menaquinol-8: 2 protons)
   0.5 O2 [cytosol] + 2 H+ [cytosol] + Menaquinol 8 [cytosol] -> H2O [cytosol] + 2 H+ [extracellular space] + Menaquinone 8 [cytosol]
   Genes: PCC7418_RS11370 or PCC7418_RS11365 or PCC7418_RS11305

13. NADH dehydrogenase (menaquinone-8 & 2 protons), EC 1.6.5.3
   NADH [cytosol] + 3 H+ [cytosol] + Menaquinone 8 [cytosol] -> NAD [cytosol] + 2 H+ [extracellular space] + Menaquinol 8 [cytosol]
   Genes: PCC7418_RS06910 and PCC7418_RS07245 and PCC7418_RS08355 and PCC7418_RS06915 and PCC7418_RS06905 and PCC7418_RS08360 and PCC7418_RS18940 and PCC7418_RS14625

14. NADPH Quinone Reductase (Menaquinone-8), EC 1.6.99.6
   NADPH + H+ + Menaquinone 8 -> NADP + Menaquinol 8  (cytosol)
   Genes: PCC7418_RS06910 and PCC7418_RS07245 and PCC7418_RS06915 and PCC7418_RS18940 and PCC7418_RS06905 and PCC7418_RS08360 and PCC7418_RS08355 and PCC7418_RS14625

15. L-Lactate dehydrogenase (menaquinone), EC 1.1.2.3
   L-Lactate + Menaquinone 8 -> Pyruvate + Menaquinol 8  (cytosol)
   Genes: PCC7418_RS02575

Genes: PCC7418_RS06910, PCC7418_RS07245, PCC7418_RS06915, PCC7418_RS18940, PCC7418_RS06905, PCC7418_RS08360, PCC7418_RS08355, PCC7418_RS14625, PCC7418_RS11370, PCC7418_RS11310, PCC7418_RS11340, PCC7418_RS10930, PCC7418_RS15810, PCC7418_RS16215, PCC7418_RS16210, PCC7418_RS16220, PCC7418_RS02575, PCC7418_RS11880, PCC7418_RS11365, PCC7418_RS11305